Clusters of the STRING functional association network
Organism: Schizosaccharomyces cryophilus OY26

RNA polymerase II general transcription initiation factor activity: SPOG_03359, SPOG_03497, SPOG_04474, SPOG_04355, SPOG_01466, SPOG_03443, SPOG_03384, SPOG_00188, SPOG_00744, SPOG_00739, SPOG_00734, SPOG_04960, SPOG_02459, SPOG_00041, SPOG_04042, SPOG_04121, SPOG_04727, SPOG_03689, SPOG_02817, SPOG_04153, SPOG_03571, SPOG_01086, SPOG_00756, SPOG_01736, SPOG_02076, SPOG_03203, SPOG_03333, SPOG_04575, SPOG_00117, SPOG_01813, SPOG_02071, SPOG_04556, SPOG_03091, SPOG_03945, SPOG_04089
Transcription factor TFIIH holo complex, and Transcription factor TFIIA complex: SPOG_03497, SPOG_04474, SPOG_04355, SPOG_01466, SPOG_03443, SPOG_03384, SPOG_00744, SPOG_02459, SPOG_00041, SPOG_04121, SPOG_01086, SPOG_00756, SPOG_02076, SPOG_02071, SPOG_04556, SPOG_03091, SPOG_04089
Transcription factor TFIIH core complex: SPOG_04355, SPOG_03443, SPOG_00041, SPOG_02071, SPOG_04556, SPOG_03091, SPOG_04089
Transcription factor TFIIA complex, and Transcription factor TFIIE complex: SPOG_03497, SPOG_04474, SPOG_01466, SPOG_03384, SPOG_02459, SPOG_01086
Transcription factor TFIID complex: SPOG_03359, SPOG_00188, SPOG_00739, SPOG_04960, SPOG_04727, SPOG_04153, SPOG_03571, SPOG_03203, SPOG_03333, SPOG_04575, SPOG_01813, SPOG_03945
Transcription factor TFIID complex: SPOG_00188, SPOG_04960, SPOG_04153, SPOG_03571, SPOG_03333, SPOG_04575, SPOG_01813
RNA Polymerase II Transcription Elongation: SPOG_00664, SPOG_04957, SPOG_04331, SPOG_04236, SPOG_03308, SPOG_01089, SPOG_00423, SPOG_00838, SPOG_02665, SPOG_00035, SPOG_03808, SPOG_02571, SPOG_04505, SPOG_01665, SPOG_04857, SPOG_01784, SPOG_02184, SPOG_03122, SPOG_02808, SPOG_02758, SPOG_03052, SPOG_03939, SPOG_04477, SPOG_04424, SPOG_01382, SPOG_01422, SPOG_01515, SPOG_00875, SPOG_00162, SPOG_04536, SPOG_02922, SPOG_01881
RNA Polymerase II Transcription Elongation: SPOG_00664, SPOG_04957, SPOG_04331, SPOG_04236, SPOG_03308, SPOG_01089, SPOG_00423, SPOG_00838, SPOG_03808, SPOG_02571, SPOG_01665, SPOG_04857, SPOG_01784, SPOG_02184, SPOG_03122, SPOG_02808, SPOG_02758, SPOG_03052, SPOG_03939, SPOG_04477, SPOG_01422, SPOG_00162, SPOG_04536, SPOG_01881
RNA polymerase II, core complex, and Cdc73/Paf1 complex: SPOG_00664, SPOG_04957, SPOG_04331, SPOG_04236, SPOG_03308, SPOG_01089, SPOG_00423, SPOG_03808, SPOG_01665, SPOG_04857, SPOG_03122, SPOG_02808, SPOG_02758, SPOG_03052, SPOG_03939, SPOG_04477, SPOG_01422, SPOG_00162, SPOG_04536
RNA polymerase II, core complex: SPOG_00664, SPOG_04957, SPOG_04236, SPOG_03308, SPOG_01089, SPOG_00423, SPOG_03808, SPOG_04857, SPOG_03939, SPOG_04477
Cdc73/Paf1 complex: SPOG_04331, SPOG_01665, SPOG_02808, SPOG_01422, SPOG_04536
cyclin/CDK positive transcription elongation factor complex: SPOG_02665, SPOG_00035, SPOG_04424, SPOG_01382, SPOG_00875
Regulation of DNA-templated transcription, initiation: SPOG_03404, SPOG_00990, MED20, SPOG_01138, MED8, SPOG_04901, SPOG_03880, SPOG_03158, MED10, MED17, MED11, SPOG_04126, SPOG_03896, SPOG_04018, MED19, SPOG_01683, MED6, SPOG_03859
Core mediator complex, and Mediator complex, subunit Med7/Med21-like: SPOG_03404, SPOG_00990, SPOG_01138, MED8, SPOG_03158, MED10, MED17, MED11, SPOG_04018, MED19, MED6
Mediator complex, subunit Med7/Med21-like, and Core mediator complex: SPOG_01138, SPOG_03158, MED10, MED17, SPOG_04018
Transcription by RNA polymerase III, and RNA polymerase I complex: SPOG_01398, SPOG_01205, SPOG_04330, SPOG_02335, SPOG_05431, SPOG_00916, SPOG_00462, SPOG_00730, SPOG_00623, SPOG_01893, SPOG_00549, SPOG_02396, SPOG_00045, SPOG_00351, SPOG_00213, SPOG_02982, SPOG_03843, SPOG_04152, SPOG_02772, SPOG_04377, SPOG_01073, SPOG_02679, SPOG_04804, SPOG_03337, SPOG_03545, SPOG_01007, SPOG_02979, SPOG_01315, SPOG_02407, SPOG_00229, SPOG_04621, SPOG_03015, SPOG_02806, SPOG_04024
DNA-directed RNA polymerase: SPOG_01398, SPOG_04330, SPOG_02335, SPOG_05431, SPOG_00916, SPOG_00462, SPOG_00730, SPOG_00623, SPOG_01893, SPOG_02396, SPOG_00045, SPOG_00213, SPOG_02772, SPOG_02679, SPOG_04804, SPOG_03545, SPOG_01315, SPOG_02407, SPOG_00229, SPOG_04621, SPOG_03015, SPOG_02806, SPOG_04024
RNA polymerase III complex: SPOG_04330, SPOG_00462, SPOG_00623, SPOG_02396, SPOG_00045, SPOG_04804, SPOG_03545, SPOG_01315, SPOG_02407, SPOG_00229
RNA polymerase III complex: SPOG_02396, SPOG_04804, SPOG_03545, SPOG_01315, SPOG_02407
RNA polymerase I complex: SPOG_01398, SPOG_05431, SPOG_00916, SPOG_00730, SPOG_01893, SPOG_00213, SPOG_02772, SPOG_02679, SPOG_04621, SPOG_04024
RNA polymerase I complex: SPOG_01398, SPOG_05431, SPOG_02679, SPOG_04621, SPOG_04024
Transcription factor TFIIIC complex: SPOG_00549, SPOG_04152, SPOG_04377, SPOG_03337, SPOG_01007, SPOG_02979
7-methylguanosine mRNA capping, and DSIF complex: SPOG_03548, SPOG_04689, SPOG_00660, SPOG_00533, SPOG_01775
Mixed, incl. MAPK family signaling cascades, and EF-hand, calcium binding motif: SPOG_04371, SPOG_03364, SPOG_03552, SPOG_00929, SPOG_00979, SPOG_04375, SPOG_04917, SPOG_02325, SPOG_03464, SPOG_00443, SPOG_00829, SPOG_00667, SPOG_02294, SPOG_04683, SPOG_02621, SPOG_03895, SPOG_04545, SPOG_00120, SPOG_03153, SPOG_04851, SPOG_02950, SPOG_04071, SPOG_01985, SPOG_02093, SPOG_01676, SPOG_03748, SPOG_00968, SPOG_00988, SPOG_01272, SPOG_01320, SPOG_00492, SPOG_01728, SPOG_01343, SPOG_03169, SPOG_01106, SPOG_00563, SPOG_04949, SPOG_02279, SPOG_01962, SPOG_01972, SPOG_03749, SPOG_03840, SPOG_02869, SPOG_03965, SPOG_04104
Mixed, incl. Negative regulation of MAPK pathway, and MAPK cascade: SPOG_04371, SPOG_03552, SPOG_00929, SPOG_00979, SPOG_00443, SPOG_00829, SPOG_00667, SPOG_02294, SPOG_04683, SPOG_03895, SPOG_00120, SPOG_03153, SPOG_04851, SPOG_04071, SPOG_01985, SPOG_02093, SPOG_00968, SPOG_01272, SPOG_00492, SPOG_01343, SPOG_03169, SPOG_01106, SPOG_00563, SPOG_02279, SPOG_01962, SPOG_03749, SPOG_03840, SPOG_02869, SPOG_03965, SPOG_04104
Mixed, incl. MAPK cascade, and 14-3-3 domain: SPOG_04371, SPOG_00443, SPOG_00667, SPOG_04683, SPOG_00120, SPOG_03153, SPOG_04851, SPOG_04071, SPOG_01985, SPOG_02093, SPOG_01272, SPOG_00492, SPOG_01343, SPOG_01106, SPOG_00563, SPOG_01962, SPOG_03749, SPOG_03840, SPOG_03965, SPOG_04104
Mixed, incl. Cell wall integrity MAPK cascade, and 14-3-3 domain: SPOG_04371, SPOG_00667, SPOG_03153, SPOG_04071, SPOG_01985, SPOG_02093, SPOG_01272, SPOG_00492, SPOG_01343, SPOG_01106, SPOG_01962, SPOG_03749, SPOG_03965, SPOG_04104
Mixed, incl. 14-3-3 domain, and MAP kinase kinase activity: SPOG_03153, SPOG_04071, SPOG_02093, SPOG_00492, SPOG_01962, SPOG_03749, SPOG_04104
Mixed, incl. Protein tyrosine phosphatase, catalytic domain, and Ras-like guanine nucleotide exchange factor: SPOG_00929, SPOG_00979, SPOG_00829, SPOG_02294, SPOG_00968, SPOG_03169, SPOG_02869
Mixed, incl. EF-hand, calcium binding motif, and PTW/PP1 phosphatase complex: SPOG_03364, SPOG_04917, SPOG_02325, SPOG_02621, SPOG_04545, SPOG_02950, SPOG_01676, SPOG_03748, SPOG_00988, SPOG_01320, SPOG_01728, SPOG_04949, SPOG_01972
Mixed, incl. Ca2+ pathway, and Myosin I complex: SPOG_02325, SPOG_02621, SPOG_04545, SPOG_02950, SPOG_00988, SPOG_01320, SPOG_04949, SPOG_01972
Regulation of cell wall organization or biogenesis, and CDC42 GTPase cycle: SPOG_01507, SPOG_00994, SPOG_00845, SPOG_04349, SPOG_01488, SPOG_01147, SPOG_00280, SPOG_00844, SPOG_00565, SPOG_04897, SPOG_00554, SPOG_02192, SPOG_02436, SPOG_03875, SPOG_00479, SPOG_00170, SPOG_02069, SPOG_01986, SPOG_01013, SPOG_00274, SPOG_04314, SPOG_02131, SPOG_04642, SPOG_01547, SPOG_01173, SPOG_04130, SPOG_02567, SPOG_00348
RHOF GTPase cycle, and Regulation of cell projection assembly: SPOG_00994, SPOG_01488, SPOG_01147, SPOG_00280, SPOG_00565, SPOG_03875, SPOG_00479, SPOG_02069, SPOG_01986, SPOG_02131, SPOG_04642, SPOG_01173, SPOG_00348
RHOF GTPase cycle: SPOG_00994, SPOG_01488, SPOG_01147, SPOG_03875, SPOG_00479, SPOG_04642, SPOG_00348
Mixed, incl. Regulation of beta-glucan metabolic process, and PDPK1 family: SPOG_00845, SPOG_04349, SPOG_00844, SPOG_04897, SPOG_02192, SPOG_02436, SPOG_00170, SPOG_01013, SPOG_00274, SPOG_04130, SPOG_02567
Domain found in NIK1-like kinases, mouse citron and yeast ROM1, ROM2, and RND2 GTPase cycle: SPOG_04349, SPOG_00844, SPOG_00170, SPOG_01013, SPOG_02567
Mixed, incl. ML-like domain, and SUN family: SPOG_01468, SPOG_02569, SPOG_00417, SPOG_03018, SPOG_02803, SPOG_04028
Actin binding, and Cytoskeletal protein-membrane anchor activity: SPOG_01403, SPOG_00944, SPOG_01098, SPOG_01122, SPOG_00801, SPOG_04455, SPOG_04426, SPOG_00882, SPOG_01825, SPOG_02537, SPOG_03741, SPOG_02697, SPOG_00385, SPOG_04495, SPOG_03988, SPOG_01763, SPOG_04817, SPOG_01721, SPOG_01731, SPOG_01981, SPOG_04481, SPOG_02807, SPOG_02782, SPOG_04224, SPOG_01126, SPOG_01179, SPOG_00846, SPOG_02447, SPOG_00097, SPOG_00102, SPOG_00122, SPOG_00264, SPOG_01766, SPOG_02062, SPOG_02166, SPOG_02201, SPOG_03217, SPOG_03720, SPOG_03460, SPOG_01159, SPOG_02885, SPOG_01297, SPOG_02780, SPOG_00671, SPOG_00524, SPOG_00101, SPOG_00136, SPOG_01794, SPOG_01808, SPOG_04734, SPOG_03829
Regulation of actin filament organization, and Actin family: SPOG_01403, SPOG_00944, SPOG_01098, SPOG_01825, SPOG_03741, SPOG_04495, SPOG_03988, SPOG_04817, SPOG_04481, SPOG_02807, SPOG_02782, SPOG_04224, SPOG_01126, SPOG_01179, SPOG_02447, SPOG_00097, SPOG_00122, SPOG_00264, SPOG_01766, SPOG_02062, SPOG_02166, SPOG_02201, SPOG_03460, SPOG_02780, SPOG_00101, SPOG_00136, SPOG_01794, SPOG_01808
RHO GTPases Activate WASPs and WAVEs, and SH3 domain: SPOG_01403, SPOG_00944, SPOG_01098, SPOG_03741, SPOG_03988, SPOG_04817, SPOG_02807, SPOG_04224, SPOG_00097, SPOG_00122, SPOG_00264, SPOG_02062, SPOG_02166, SPOG_02201, SPOG_02780, SPOG_01794, SPOG_01808
